Organism: Corythaeola cristata. Proteins placed by automatic annotation (unreviewed entries).

Sub-pathway: alpha-D-mannose 1-phosphate from D-fructose 6-phosphate
Step 1 of 2: mannose-6-phosphate isomerase (EC 5.3.1.8). Genes: Mpi (CORCRI_R06165, A0A851M0E7)
  D-mannose 6-phosphate = D-fructose 6-phosphate [RHEA:12356]
Step 2 of 2: phosphomannomutase (EC 5.4.2.8). Genes: Pmm2 (CORCRI_R04426, A0A851LBJ6), Pmm1 (CORCRI_R00267, A0A851LKP7)
  alpha-D-mannose 1-phosphate = D-mannose 6-phosphate [RHEA:11140]

Pathway: GDP-alpha-D-mannose biosynthesis (nucleotide-sugar biosynthesis) in Corythaeola cristata.
